L-arabinose degradation via L-ribulose in Leeuwenhoekiella aestuarii

Class: Carbohydrate degradation. Proteins placed by automatic annotation (unreviewed entries).

Sub-pathway: D-xylulose 5-phosphate from L-arabinose (bacterial route)
Step 1 of 3: L-arabinose isomerase (EC 5.3.1.4). Genes: araA (DSM04_102392, A0A4Q0NXD8)
  beta-L-arabinopyranose = L-ribulose [RHEA:14821]
Step 2 of 3: ribulokinase (EC 2.7.1.16). Genes: araB (DSM04_102389, A0A4Q0NX20)
  D-ribulose + ATP = D-ribulose 5-phosphate + ADP + H(+) [RHEA:17601]
  L-ribulose + ATP = L-ribulose 5-phosphate + ADP + H(+) [RHEA:22072]
